Pathway: Nitrogen metabolism - Aliivibrio fischeri MJ11
KEGG pathway vfm00910
Organism: Aliivibrio fischeri MJ11 (Prokaryotes > Bacteria > other Gammaproteobacteria > Aliivibrio)
Projected from a reference pathway through KEGG orthologs, so not all of it need apply to this organism.
Class: Metabolism > Energy metabolism

## Dissimilatory nitrate reduction, nitrate => ammonia (module M00530, complete in this genome)
1. Nitrate => Nitrite. Nitrite + Acceptor + H2O <=> Nitrate + Reduced acceptor (R00798, EC 1.7.99.-). Catalysed by nitrate reductase (cytochrome): napA (VFMJ11_2039); nitrate reductase (cytochrome), electron transfer subunit: napB (VFMJ11_2038). Alternatively: 2 Ferrocytochrome + Nitrate <=> 2 Ferricytochrome + Nitrite + H2O (R03071, EC 1.9.6.1). Catalysed by nitrate reductase (cytochrome): napA.
2. Nitrite => Ammonia. Ammonia + 3 NAD+ + 2 H2O <=> Nitrite + 3 NADH + 3 H+ (R00787, EC 1.7.1.15). Catalysed by nitrite reductase (NADH) large subunit: nirB (VFMJ11_0812); nitrite reductase (NADH) small subunit: nirD (VFMJ11_0811). Alternatively: Ammonia + 2 H2O + 6 Ferricytochrome c <=> Nitrite + 6 Ferrocytochrome c + 6 H+ (R05712, EC 1.7.2.2). Catalysed by nitrite reductase (cytochrome c-552): nrfA (VFMJ11_1649).

## Further reactions
- Carbamoyl phosphate => Carbamate. ATP + Carbamate <=> ADP + Carbamoyl phosphate (R01395, EC 2.7.2.2). Catalysed by carbamate kinase: VFMJ11_A1243.
- Ammonia => L-Glutamine. ATP + L-Glutamate + Ammonia <=> ADP + Orthophosphate + L-Glutamine (R00253, EC 6.3.1.2). Catalysed by glutamine synthetase: glnA (VFMJ11_0096).
- L-Glutamate <=> Ammonia. L-Glutamate + NAD+ + H2O <=> 2-Oxoglutarate + Ammonia + NADH + H+ (R00243, EC 1.4.1.2). Catalysed by glutamate dehydrogenase: VFMJ11_1362.
- L-Glutamate <=> Ammonia. L-Glutamate + NADP+ + H2O <=> 2-Oxoglutarate + Ammonia + NADPH + H+ (R00248, EC 1.4.1.13). Catalysed by glutamate synthase (NADPH) large chain: VFMJ11_2230; glutamate synthase (NADPH) small chain: VFMJ11_2231.
- L-Glutamine => L-Glutamate. 2 L-Glutamate + NADP+ <=> L-Glutamine + 2-Oxoglutarate + NADPH + H+ (R00114, EC 1.4.1.13). Catalysed by glutamate synthase (NADPH) large chain: VFMJ11_2230; glutamate synthase (NADPH) small chain: VFMJ11_2231.
- CO2 => HCO3-. HCO3- + H+ <=> CO2 + H2O (R10092, EC 4.2.1.1). Catalysed by carbonic anhydrase: VFMJ11_2288; carbonic anhydrase: VFMJ11_1775.
- Hydroxylamine => Ammonia. Ammonia + NAD+ + H2O <=> Hydroxylamine + NADH + H+ (R00143, EC 1.7.99.1). Catalysed by hydroxylamine reductase: hcp (VFMJ11_A0998).

## Modules complete in this genome
- Dissimilatory nitrate reduction, nitrate => ammonia (M00530)
